# Protein biosynthesis > ribosome biogenesis > large ribosomal subunit (LSU) > LSU processome > pre-60S ribosomal subunit nuclear export > NOC export complexes > component NOC1/SWA2

Organism: Ananas comosus
Source: MapMan bin assignment (PLAZA 5.0)

Genes assigned to this bin (2):
- Aco012740
- Aco031387

Identifier: 17.1.2.2.2.1.1
Parent bin: Protein biosynthesis > ribosome biogenesis > large ribosomal subunit (LSU) > LSU processome > pre-60S ribosomal subunit nuclear export > NOC export complexes
